Polypeptide chain elongation in Actinacidiphila yanglinensis

Class: Protein biosynthesis. Proteins placed by automatic annotation (unreviewed entries).

Other members. Genes: efp (SAMN05216223_109144, A0A1H6CL78)
